Organism: Kocuria rhizophila DC2201. Proteins placed by automatic annotation (unreviewed entries).

Member: tRNA (guanine(46)-N(7))-methyltransferase (EC 2.1.1.33). Genes: trmB (KRH_04020, B2GGP4)
  guanosine(46) in tRNA + S-adenosyl-L-methionine = N(7)-methylguanosine(46) in tRNA + S-adenosyl-L-homocysteine [RHEA:42708]

Pathway: N(7)-methylguanine-tRNA biosynthesis (trna modification) in Kocuria rhizophila DC2201.
